LPS core biosynthesis in Flavobacterium hydrophilum

Class: Bacterial outer membrane biogenesis. Proteins placed by automatic annotation (unreviewed entries).

Member: lipid IVA 3-deoxy-D-manno-octulosonic acid transferase (EC 2.4.99.12). Genes: DMB68_22415 (A0A2V4BYK9)
  lipid IVA (E. coli) + CMP-3-deoxy-beta-D-manno-octulosonate = alpha-Kdo-(2->6)-lipid IVA (E. coli) + CMP + H(+) [RHEA:28066]
